Spermidine biosynthesis in Amycolatopsis rhizosphaerae

Class: Amine and polyamine biosynthesis. Proteins placed by automatic annotation (unreviewed entries).

Sub-pathway: spermidine from putrescine
Step 1 of 1: spermidine synthase (EC 2.5.1.16). Genes: speD (FNH05_19500, A0A558CE62)
  S-adenosyl 3-(methylsulfanyl)propylamine + putrescine = S-methyl-5'-thioadenosine + spermidine + H(+) [RHEA:12721]
